# RNA polymerase - Spirosoma montaniterrae
KEGG pathway smon03020
Organism: Spirosoma montaniterrae (Prokaryotes > Bacteria > Bacteroidota > Spirosoma)
Derived from the reference map by orthology, which does not show that the pathway is active here.
Class: Genetic Information Processing > Transcription

Genes:
* rpoB (AWR27_21370): DNA-directed RNA polymerase subunit beta [K03043; EC 2.7.7.6]
* AWR27_21375: DNA-directed RNA polymerase subunit beta' [K03046; EC 2.7.7.6]
* AWR27_23655: DNA-directed RNA polymerase subunit alpha [K03040; EC 2.7.7.6]
* AWR27_04645: adhesin [K03048]
